A KEGG organism pathway
Organism: Acidilobus saccharovorans (Prokaryotes > Archaea > Thermoproteota > Acidilobus)
Genes are placed on KEGG's reference pathway by orthology. The organism may not use every step.
Only part of this genome's gene assignments is listed here.

Reactions:
* Ammonia => L-Glutamine. ATP + L-Glutamate + Ammonia <=> ADP + Orthophosphate + L-Glutamine (R00253, EC 6.3.1.2). Catalysed by glutamine synthetase: ASAC_0124.
* Carbamoyl phosphate => L-Citrulline. Carbamoyl phosphate + L-Ornithine <=> Orthophosphate + L-Citrulline (R01398, EC 2.1.3.3). Catalysed by ornithine carbamoyltransferase: ASAC_0305.
* L-Glutamate <=> Ammonia. L-Glutamate + NAD+ + H2O <=> 2-Oxoglutarate + Ammonia + NADH + H+ (R00243, EC 1.4.1.3). Catalysed by glutamate dehydrogenase (NAD(P)+): ASAC_1304.
* Ammonia <=> Carbamoyl phosphate. ATP + Ammonia + HCO3- <=> ADP + Carbamoyl phosphate + H2O (R00150, EC 2.7.2.2). Catalysed by carbamate kinase: ASAC_0311.
* L-Glutamate <=> Ammonia. L-Glutamate + NADP+ + H2O <=> 2-Oxoglutarate + Ammonia + NADPH + H+ (R00248, EC 1.4.1.3). Catalysed by glutamate dehydrogenase (NAD(P)+): ASAC_1304.
* 2-Oxoglutarate => L-Glutamate. L-Aspartate + 2-Oxoglutarate <=> Oxaloacetate + L-Glutamate (R00355, EC 2.6.1.1). Catalysed by aspartate aminotransferase: ASAC_0616, ASAC_0828.

This pathway is Arginine biosynthesis - Acidilobus saccharovorans.
KEGG pathway asc00220
Class: Metabolism > Amino acid metabolism
